Formaldehyde degradation in Caldilinea aerophila DSM 14535 = NBRC 104270

Class: One-carbon metabolism. Proteins placed by automatic annotation (unreviewed entries).

Sub-pathway: formate from formaldehyde (H(4)MPT route)
Step 3 of 5: methenyltetrahydromethanopterin cyclohydrolase (EC 3.5.4.27). Genes: mch (CLDAP_00590, I0HYL1)
  5,10-methenyl-5,6,7,8-tetrahydromethanopterin + H2O = N(5)-formyl-5,6,7,8-tetrahydromethanopterin + H(+) [RHEA:19053]
